Organism: Selaginella moellendorffii
Source: MapMan bin assignment (PLAZA 5.0)

Genes assigned to this bin (1):
- SMO367G0997

MapMan bin: Carbohydrate metabolism > starch metabolism > biosynthesis > ISA1-ISA2 isoamylase-type starch debranching complex > component ISA1
Identifier: 3.2.2.6.1
Parent bin: Carbohydrate metabolism > starch metabolism > biosynthesis > ISA1-ISA2 isoamylase-type starch debranching complex
